UDP-N-acetyl-alpha-D-glucosamine biosynthesis in Methylobacterium planeticum

Class: Nucleotide-sugar biosynthesis. Proteins placed by automatic annotation (unreviewed entries).

Sub-pathway: UDP-N-acetyl-alpha-D-glucosamine from N-acetyl-alpha-D-glucosamine 1-phosphate
Step 1 of 1: UDP-N-acetylglucosamine diphosphorylase (EC 2.7.7.23); glucosamine-1-phosphate N-acetyltransferase (EC 2.3.1.157). Genes: glmU (F6X51_27375, A0A6N6MDW8)
  N-acetyl-alpha-D-glucosamine 1-phosphate + UTP + H(+) = UDP-N-acetyl-alpha-D-glucosamine + diphosphate [RHEA:13509]
  alpha-D-glucosamine 1-phosphate + acetyl-CoA = N-acetyl-alpha-D-glucosamine 1-phosphate + CoA + H(+) [RHEA:13725]
